Organism: Charadrius vociferus. Proteins placed by automatic annotation (unreviewed entries).

Member: dihydropyrimidine dehydrogenase (NADP(+)) (EC 1.3.1.2). Genes: N301_03491 (A0A0A0AJB8)
  5,6-dihydrouracil + NADP(+) = uracil + NADPH + H(+) [RHEA:18093]
  5,6-dihydrothymine + NADP(+) = thymine + NADPH + H(+) [RHEA:58284]

Pathway: beta-alanine biosynthesis (amino-acid biosynthesis) in Charadrius vociferus.
